Organism: Homo sapiens

Components:
LDAF1 (Lipid droplet assembly factor 1, UniProt Q96B96)
GIMAP2 (GTPase IMAP family member 2, UniProt Q9UG22)

hu.MAP: huMAP3_02576.1
Evidence: machine learning method evidence used in automatic assertion (ECO:0008004)

Complex: Predicted complex GIMAP2-LDAF1
Complex Portal accession: CPX-16819